MapMan bin: Polyamine metabolism > putrescine biosynthesis
Species: Eucalyptus grandis
Database: MapMan bin assignment (PLAZA 5.0)
Identifier: 8.1
Parent bin: Polyamine metabolism
Child terms with annotated genes: Polyamine metabolism > putrescine biosynthesis > plastidial/nuclear pathway (3)

Polyamine metabolism > putrescine biosynthesis > plastidial/nuclear pathway (3):
- LOC104421305 (N-carbamoylputrescine amidase)
- LOC104421171 (agmatine deiminase)
- LOC104453387 (arginine decarboxylase)
